7,8-dihydroneopterin triphosphate biosynthesis in Panicum miliaceum

Class: Cofactor biosynthesis. Proteins placed by automatic annotation (unreviewed entries).

Sub-pathway: 7,8-dihydroneopterin triphosphate from GTP
Step 1 of 1: GTP cyclohydrolase I (EC 3.5.4.16). Genes: C2845_PM16G22970 (A0A3L6Q054), C2845_PM15G24350 (A0A3L6Q9V7)
  GTP + H2O = 7,8-dihydroneopterin 3'-triphosphate + formate + H(+) [RHEA:17473]
